Arginine biosynthesis - Enterobacter roggenkampii DSM 16690
KEGG pathway ern00220
Organism: Enterobacter roggenkampii DSM 16690 (Prokaryotes > Bacteria > Enterobacteria > Enterobacter)
Genes are placed on KEGG's reference pathway by orthology. The organism may not use every step.
Class: Metabolism > Amino acid metabolism

## Ornithine biosynthesis, glutamate => ornithine (module M00028, complete in this genome)
(1) L-Glutamate => N-Acetyl-L-glutamate. Acetyl-CoA + L-Glutamate <=> CoA + N-Acetyl-L-glutamate (R00259, EC 2.3.1.1). Catalysed by amino-acid N-acetyltransferase: BFV67_17735.
(2) N-Acetyl-L-glutamate => N-Acetyl-L-glutamate 5-phosphate. ATP + N-Acetyl-L-glutamate <=> ADP + N-Acetyl-L-glutamate 5-phosphate (R02649, EC 2.7.2.8). Catalysed by acetylglutamate kinase: BFV67_21525.
(3) N-Acetyl-L-glutamate 5-phosphate => N-Acetyl-L-glutamate 5-semialdehyde. N-Acetyl-L-glutamate 5-semialdehyde + Orthophosphate + NADP+ <=> N-Acetyl-L-glutamate 5-phosphate + NADPH + H+ (R03443, EC 1.2.1.38). Catalysed by N-acetyl-gamma-glutamyl-phosphate reductase: BFV67_21530.
(4) N-Acetyl-L-glutamate 5-semialdehyde => N-Acetylornithine. N-Acetylornithine + 2-Oxoglutarate <=> N-Acetyl-L-glutamate 5-semialdehyde + L-Glutamate (R02283, EC 2.6.1.11). Catalysed by acetylornithine/N-succinyldiaminopimelate aminotransferase: BFV67_20360.
(5) N-Acetylornithine => L-Ornithine. N-Acetylornithine + H2O <=> Acetate + L-Ornithine (R00669, EC 3.5.1.16). Catalysed by acetylornithine deacetylase: BFV67_21535.

## Arginine biosynthesis, ornithine => arginine (module M00844, complete in this genome)
(1) Carbamoyl phosphate + L-Ornithine => L-Citrulline. Carbamoyl phosphate + L-Ornithine <=> Orthophosphate + L-Citrulline (R01398, EC 2.1.3.3). Catalysed by ornithine carbamoyltransferase: BFV67_02455, BFV67_02500.
(2) L-Citrulline + L-Aspartate => N-(L-Arginino)succinate. ATP + L-Citrulline + L-Aspartate <=> AMP + Diphosphate + N-(L-Arginino)succinate (R01954, EC 6.3.4.5). Catalysed by argininosuccinate synthase: BFV67_19415.
(3) N-(L-Arginino)succinate => L-Arginine + Fumarate. N-(L-Arginino)succinate <=> Fumarate + L-Arginine (R01086, EC 4.3.2.1). Catalysed by argininosuccinate lyase: BFV67_21520.

## Ornithine-ammonia cycle (module M00978, partly present)
(1) Ammonia => L-Glutamine. ATP + L-Glutamate + Ammonia <=> ADP + Orthophosphate + L-Glutamine (R00253, EC 6.3.1.2). Catalysed by glutamine synthetase: BFV67_21905.
(2) L-Glutamine => Carbamoyl phosphate. 2 ATP + L-Glutamine + HCO3- + H2O <=> 2 ADP + Orthophosphate + L-Glutamate + Carbamoyl phosphate (R00575, EC 6.3.5.5). Catalysed by carbamoyl-phosphate synthase large subunit: BFV67_03270; carbamoyl-phosphate synthase small subunit: BFV67_03265.
(3) Carbamoyl phosphate => L-Citrulline. Reaction R01398 (BFV67_02455, BFV67_02500), as in step 1 of module M00844.
(4) L-Citrulline => N-(L-Arginino)succinate. Reaction R01954 (BFV67_19415), as in step 2 of module M00844.
(5) N-(L-Arginino)succinate => L-Arginine. Reaction R01086 (BFV67_21520), as in step 3 of module M00844.
(6) L-Arginine => CO2 + Ammonia. Reaction R13308. No gene is listed for this step.

## Further reactions
N-Acetyl-L-citrulline => L-Citrulline. N-Acetyl-L-citrulline + H2O <=> Acetate + L-Citrulline (R09107, EC 3.5.1.16). Catalysed by acetylornithine deacetylase: BFV67_21535.
Ammonia <=> Carbamoyl phosphate. ATP + Ammonia + HCO3- <=> ADP + Carbamoyl phosphate + H2O (R00150, EC 2.7.2.2). Catalysed by carbamate kinase: BFV67_02460, BFV67_17010.
L-Glutamate <=> Ammonia. L-Glutamate + NADP+ + H2O <=> 2-Oxoglutarate + Ammonia + NADPH + H+ (R00248, EC 1.4.1.4). Catalysed by glutamate dehydrogenase (NADP+): BFV67_08500.
L-Arginine <=> L-Citrulline. L-Arginine + H2O <=> L-Citrulline + Ammonia (R00552, EC 3.5.3.6). Catalysed by arginine deiminase: BFV67_02465.
L-Glutamine => Ammonia. L-Glutamine + H2O <=> L-Glutamate + Ammonia (R00256, EC 3.5.1.2, 6.3.5.5). Catalysed by glutaminase: BFV67_10595; carbamoyl-phosphate synthase large subunit: BFV67_03270; carbamoyl-phosphate synthase small subunit: BFV67_03265.
Urea => Ammonia + HCO3-. Urea + 2 H2O <=> HCO3- + 2 Ammonia (R13420, EC 3.5.1.5). Catalysed by urease subunit alpha: BFV67_18785; urease subunit beta: BFV67_18780; urease subunit gamma: BFV67_18775.
2-Oxoglutarate => L-Glutamate. L-Alanine + 2-Oxoglutarate <=> Pyruvate + L-Glutamate (R00258, EC 2.6.1.2). Catalysed by alanine-synthesizing transaminase: BFV67_15355.
2-Oxoglutarate => L-Glutamate. L-Aspartate + 2-Oxoglutarate <=> Oxaloacetate + L-Glutamate (R00355, EC 2.6.1.1). Catalysed by aspartate aminotransferase: BFV67_07285.

## Compounds on the reference map, across all species
CO2; Ammonia; L-Glutamate; 2-Oxoglutarate; L-Aspartate; L-Arginine; L-Glutamine; L-Ornithine; Urea; Fumarate; Carbamoyl phosphate; L-Citrulline; N-Acetylornithine; N-Acetyl-L-glutamate; Urea-1-carboxylate; N-Acetyl-L-glutamate 5-semialdehyde; N-(L-Arginino)succinate; N-Acetyl-L-glutamate 5-phosphate; N-Acetyl-L-citrulline; LysW-L-glutamate; LysW-L-glutamyl 5-phosphate; LysW-L-glutamate 5-semialdehyde; LysW-L-ornithine

## Modules complete in this genome
Ornithine biosynthesis, glutamate => ornithine (M00028)
Arginine biosynthesis, ornithine => arginine (M00844)

## Related pathways
Citrate cycle (TCA cycle); Pyrimidine metabolism; Alanine, aspartate and glutamate metabolism; Arginine and proline metabolism; D-Amino acid metabolism; Nitrogen metabolism
